MapMan bin: RNA biosynthesis > RNA polymerase I-dependent transcription
Species: Schrenkiella parvula
Database: MapMan bin assignment (PLAZA 5.0)
Identifier: 15.2
Parent bin: RNA biosynthesis
Child terms with annotated genes: RNA biosynthesis > RNA polymerase I-dependent transcription > basal transcription factor (TFIa/RRN3) (1); RNA biosynthesis > RNA polymerase I-dependent transcription > transcription initiation factor (BRP1) (1); RNA biosynthesis > RNA polymerase I-dependent transcription > transcription initiation factor (CCG/MEE12) (2); RNA biosynthesis > RNA polymerase I-dependent transcription > CCG-interacting transcriptional regulator (CBP) (1); RNA biosynthesis > RNA polymerase I-dependent transcription > TFIf basal transcription factor heterodimer (2); RNA biosynthesis > RNA polymerase I-dependent transcription > transcription termination factor (TTF1) (1)

RNA biosynthesis > RNA polymerase I-dependent transcription > basal transcription factor (TFIa/RRN3) (1):
- Sp4g17040

RNA biosynthesis > RNA polymerase I-dependent transcription > transcription initiation factor (BRP1) (1):
Sp7g34310

RNA biosynthesis > RNA polymerase I-dependent transcription > transcription initiation factor (CCG/MEE12) (2):
Sp2g13990, Sp7g05500

RNA biosynthesis > RNA polymerase I-dependent transcription > CCG-interacting transcriptional regulator (CBP) (1):
Sp3g29170

RNA biosynthesis > RNA polymerase I-dependent transcription > TFIf basal transcription factor heterodimer (2):
- Sp2g27740
- Sp3g12180

RNA biosynthesis > RNA polymerase I-dependent transcription > transcription termination factor (TTF1) (1):
Sp7g00890
